A KEGG organism pathway
Organism: Amycolatopsis roodepoortensis (Prokaryotes > Bacteria > Actinomycetota > Amycolatopsis)
Projected from a reference pathway through KEGG orthologs, so not all of it need apply to this organism.

## Reaction sequence 1 (genes listed for only part of it)
1) Catechol => cis,cis-Muconate. Catechol + Oxygen <=> cis,cis-Muconate (R00817, EC 1.13.11.1). Catalysed by catechol 1,2-dioxygenase: catA (NQK81_39920).
2) cis,cis-Muconate <=> (S)-5-Oxo-2,5-dihydrofuran-2-acetate. Reaction R06989. No gene is listed for this step.
3) (S)-5-Oxo-2,5-dihydrofuran-2-acetate <=> 2-Oxo-2,3-dihydrofuran-5-acetate (R06990, EC 5.3.3.4). Catalysed by muconolactone D-isomerase: catC (NQK81_39915).
4) 2-Oxo-2,3-dihydrofuran-5-acetate => 3-Oxoadipate. 2-Oxo-2,3-dihydrofuran-5-acetate + H2O <=> 3-Oxoadipate (R02991, EC 3.1.1.24). Catalysed by 3-oxoadipate enol-lactonase: pcaD (NQK81_36590).

## Further reactions
  Cyclohexane-1-carboxylate => trans-4-Hydroxycyclohexanecarboxylate. Cyclohexane-1-carboxylate + 2 Reduced ferredoxin + Oxygen + 2 H+ <=> trans-4-Hydroxycyclohexanecarboxylate + 2 Oxidized ferredoxin + H2O (R13327, EC 1.14.15.40). Catalysed by 3-phenylpropionate/trans-cinnamate dioxygenase ferredoxin reductase component: NQK81_20785, NQK81_36435.
  2-Hydroxy-2,4-pentadienoate => 4-Hydroxy-2-oxopentanoate. 2-Hydroxy-2,4-pentadienoate + H2O <=> 4-Hydroxy-2-oxopentanoate (R02601, EC 4.2.1.80). Catalysed by 2-keto-4-pentenoate hydratase: NQK81_00850, NQK81_28570.
  4-Hydroxy-2-oxopentanoate => Acetaldehyde + Pyruvate. Acetaldehyde + Pyruvate <=> 4-Hydroxy-2-oxopentanoate (R00750, EC 4.1.3.39). Catalysed by 4-hydroxy 2-oxovalerate aldolase: dmpG (NQK81_00860), dmpG (NQK81_04125).
  Acetaldehyde <=> Acetyl-CoA. Acetaldehyde + CoA + NAD+ <=> Acetyl-CoA + NADH + H+ (R00228, EC 1.2.1.10). Catalysed by acetaldehyde dehydrogenase: NQK81_00855, NQK81_04130.
  2-Hydroxymuconate semialdehyde => 2-Hydroxymuconate. 2-Hydroxymuconate semialdehyde + NAD+ + H2O <=> 2-Hydroxymuconate + NADH + H+ (R02762, EC 1.2.1.85). Catalysed by aminomuconate-semialdehyde/2-hydroxymuconate-6-semialdehyde dehydrogenase: NQK81_00845.
  2-Hydroxymuconate <=> gamma-Oxalocrotonate (R03966, EC 5.3.2.6). Catalysed by 4-oxalocrotonate tautomerase: NQK81_23250, NQK81_41835.
  gamma-Oxalocrotonate => 2-Hydroxy-2,4-pentadienoate. gamma-Oxalocrotonate <=> 2-Hydroxy-2,4-pentadienoate + CO2 (R02602, EC 4.1.1.77). Catalysed by 2-oxo-3-hexenedioate decarboxylase: NQK81_00865, NQK81_28575.
  3-Oxoadipyl-CoA => Succinyl-CoA + Acetyl-CoA. Succinyl-CoA + Acetyl-CoA <=> CoA + 3-Oxoadipyl-CoA (R00829, EC 2.3.1.16). Catalysed by acetyl-CoA acyltransferase: NQK81_03240, NQK81_09245, NQK81_09715, NQK81_09835, NQK81_16455.
  3,4-Dihydroxybenzoate => 3-Carboxy-cis,cis-muconate. 3,4-Dihydroxybenzoate + Oxygen <=> 3-Carboxy-cis,cis-muconate (R01631, EC 1.13.11.3). Catalysed by protocatechuate 3,4-dioxygenase, alpha subunit: pcaG (NQK81_36585); protocatechuate 3,4-dioxygenase, beta subunit: pcaH (NQK81_36580).
  3-Carboxy-cis,cis-muconate => 2-Carboxy-2,5-dihydro-5-oxofuran-2-acetate. 2-Carboxy-2,5-dihydro-5-oxofuran-2-acetate <=> 3-Carboxy-cis,cis-muconate (R03307, EC 5.5.1.2). Catalysed by 3-carboxy-cis,cis-muconate cycloisomerase: NQK81_27460.
  2-Carboxy-2,5-dihydro-5-oxofuran-2-acetate <=> 2-Oxo-2,3-dihydrofuran-5-acetate. 2-Carboxy-2,5-dihydro-5-oxofuran-2-acetate <=> 2-Oxo-2,3-dihydrofuran-5-acetate + CO2 (R03470, EC 4.1.1.44). Catalysed by 4-carboxymuconolactone decarboxylase: pcaC (NQK81_36595).
  4-Hydroxybenzoate <=> 3,4-Dihydroxybenzoate. 4-Hydroxybenzoate + Oxygen + NADPH + H+ <=> 3,4-Dihydroxybenzoate + NADP+ + H2O (R01298, EC 1.14.13.2). Catalysed by p-hydroxybenzoate 3-monooxygenase: NQK81_04920, NQK81_16325.
  Benzoyl-CoA => 2,3-Epoxy-2,3-dihydrobenzoyl-CoA. Benzoyl-CoA + NADPH + H+ + Oxygen <=> 2,3-Epoxy-2,3-dihydrobenzoyl-CoA + NADP+ + H2O (R09555, EC 1.14.13.208). Catalysed by benzoyl-CoA 2,3-epoxidase subunit B: boxB (NQK81_28605).
  2,3-Epoxy-2,3-dihydrobenzoyl-CoA => 3,4-Didehydroadipyl-CoA semialdehyde. 2,3-Epoxy-2,3-dihydrobenzoyl-CoA + 2 H2O <=> 3,4-Didehydroadipyl-CoA semialdehyde + Formate (R09556, EC 4.1.2.44). Catalysed by benzoyl-CoA-dihydrodiol lyase: boxC (NQK81_28600).
  3-Hydroxypimeloyl-CoA => 3-Oxopimeloyl-CoA. 3-Hydroxypimeloyl-CoA + NAD+ <=> 3-Oxopimeloyl-CoA + NADH + H+ (R05305, EC 1.1.1.35). Catalysed by 3-hydroxyacyl-CoA dehydrogenase / enoyl-CoA hydratase / 3-hydroxybutyryl-CoA epimerase: NQK81_32355.
  3-Oxopimeloyl-CoA => Glutaryl-CoA. 3-Oxopimeloyl-CoA + CoA <=> Glutaryl-CoA + Acetyl-CoA (R05586, EC 2.3.1.16). Catalysed by acetyl-CoA acyltransferase: NQK81_03240, NQK81_09245, NQK81_09715, NQK81_09835, NQK81_16455.
  Glutaryl-CoA => Crotonoyl-CoA. Glutaryl-CoA + Electron-transferring flavoprotein <=> Crotonoyl-CoA + Reduced electron-transferring flavoprotein + CO2 (R02488, EC 1.3.8.6). Catalysed by glutaryl-CoA dehydrogenase: NQK81_11385, NQK81_38455.
  Crotonoyl-CoA => (S)-3-Hydroxybutanoyl-CoA. (S)-3-Hydroxybutanoyl-CoA <=> Crotonoyl-CoA + H2O (R03026, EC 4.2.1.17). Catalysed by enoyl-CoA hydratase: NQK81_20080, NQK81_34165; 3-hydroxyacyl-CoA dehydrogenase / enoyl-CoA hydratase / 3-hydroxybutyryl-CoA epimerase: NQK81_32355.
  (S)-3-Hydroxybutanoyl-CoA => Acetoacetyl-CoA. (S)-3-Hydroxybutanoyl-CoA + NADP+ <=> Acetoacetyl-CoA + NADPH + H+ (R01976, EC 1.1.1.157). Catalysed by 3-hydroxybutyryl-CoA dehydrogenase: NQK81_07585, NQK81_23545, NQK81_23880, NQK81_33190.
  Acetoacetyl-CoA => Acetyl-CoA. 2 Acetyl-CoA <=> CoA + Acetoacetyl-CoA (R00238, EC 2.3.1.16, 2.3.1.9). Catalysed by acetyl-CoA C-acetyltransferase: NQK81_09715, NQK81_09835, NQK81_02350, NQK81_09690, NQK81_24910, NQK81_31375, NQK81_32350, NQK81_33980; acetyl-CoA acyltransferase: NQK81_03240, NQK81_09245, NQK81_09715, NQK81_09835, NQK81_16455.

Name of this pathway: Benzoate degradation - Amycolatopsis roodepoortensis
KEGG pathway aroo00362
Class: Metabolism > Xenobiotics biodegradation and metabolism
